One subsystem of EMBL GEMs Alkaliflexus imshenetskii DSM 15055 Z 7010, a genome-scale metabolic model of Alkaliflexus imshenetskii DSM 15055 Z 7010: 25 reactions and 16 genes.
The model file names no subsystems; reactions are grouped by the subsystem or pathway that their identifiers have in BiGG, VMH, KEGG or MetaCyc, so a group may be only a fragment of its pathway.

reaction | equation | compartment | EC | gene rule | PMID
GlcNAc-anhMurNAc transport in via proton symport (periplasm) | N-Acetyl-D-glucosamine(anhydrous)N-Acetylmuramic acid [periplasm] + H+ [periplasm] → N-Acetyl-D-glucosamine(anhydrous)N-Acetylmuramic acid [cytosol] + H+ [cytosol] | several | - | WP_026475265.1 | -
N-Acetyl-D-glucosamine(anhydrous)N-Acetylmuramyl beta -1,4-N-acetylglucosaminidase | N-Acetyl-D-glucosamine(anhydrous)N-Acetylmuramic acid + H2O → N-Acetyl-D-glucosamine + 1,6-anhydrous-N-Acetylmuramate | cytosol | - | WP_052345559.1 | -
N-acetylglucosamine kinase | N-Acetyl-D-glucosamine + ATP → N-Acetyl-D-glucosamine 6-phosphate + ADP + H+ | cytosol | 2.7.1.59 | - | -
1,6-anhydrous-N-Acetylmuramate kinase | 1,6-anhydrous-N-Acetylmuramate + ATP + H2O → N-acetylmuramate 6-phosphate + ADP + H+ | cytosol | - | - | -
L-alanyl-gamma-L-glutamate peptidase | L-alanine-L-glutamate + H2O → L-Alanine + L-Glutamate | cytosol | 3.4.13.18 | WP_026475258.1 | -
Murein D,D-endopeptidase (murein5px4p) (periplasm) | H2O + Two disacharide linked murein units, pentapeptide crosslinked tetrapeptide (A2pm->D-ala) (middle of chain) → Two linked disacharide pentapeptide and tetrapeptide murein units (uncrosslinked, middle of chain) | periplasm | - | WP_052345622.1 | -
Murein D,D-endopeptidase (murein4px4px4p) (periplasm) | H2O + Three disacharide linked murein units (tetrapeptide crosslinked tetrapeptide (A2pm->D-ala) & tetrapeptide corsslinked tetrapeptide (A2pm->D-ala)) (middle of chain) → Three disacharide linked murein units (tetrapeptide crosslinked tetrapeptide (A2pm->D-ala), one uncrosslinked tetrapaptide) (middle of chain) | periplasm | - | WP_052345622.1 | -
Murein lytic transglycosylase (murein4px4p4p) (periplasm) | Three disacharide linked murein units (tetrapeptide crosslinked tetrapeptide (A2pm->D-ala), one uncrosslinked tetrapaptide) (middle of chain) → N-Acetyl-D-glucosamine(anhydrous)N-Acetylmuramyl-tetrapeptide + Two disacharide linked murein units, tetrapeptide corsslinked tetrapeptide (A2pm->D-ala) (middle of chain) | periplasm | - | WP_026474715.1 or WP_052345514.1 | -
GlcNAc-anhMurNAc tetrapeptide transport in via proton symport (periplasm) | N-Acetyl-D-glucosamine(anhydrous)N-Acetylmuramyl-tetrapeptide [periplasm] + H+ [periplasm] → N-Acetyl-D-glucosamine(anhydrous)N-Acetylmuramyl-tetrapeptide [cytosol] + H+ [cytosol] | several | - | WP_026475265.1 | -
N-Acetyl-D-glucosamine(anhydrous)N-Acetylmuramyl-tetrapeptide L,D-carboxypeptidase | N-Acetyl-D-glucosamine(anhydrous)N-Acetylmuramyl-tetrapeptide + H2O → D-Alanine + N-Acetyl-D-glucosamine(anhydrous)N-Acetylmuramyl-tripeptide | cytosol | - | WP_044117720.1 | -
N-Acetyl-D-glucosamine(anhydrous)N-Acetylmuramyl-tripeptide beta -1,4-N-acetylglucosaminidase | N-Acetyl-D-glucosamine(anhydrous)N-Acetylmuramyl-tripeptide + H2O → N-Acetyl-D-glucosamine + 1,6-anhydrous-N-Acetylmuramyl-tripeptide | cytosol | - | WP_052345559.1 | -
Anhydrous-N-Acetylmuramyl-tripeptide amidase | 1,6-anhydrous-N-Acetylmuramyl-tripeptide + H2O → L-alanine-D-glutamate-meso-2,6-diaminoheptanedioate + 1,6-anhydrous-N-Acetylmuramate | cytosol | - | - | -
UDP-N-acetylmuramate:L-alanyl-gamma-D-glutamyl-meso-diaminopimelate ligase | L-alanine-D-glutamate-meso-2,6-diaminoheptanedioate + ATP + UDP-N-acetylmuramate → ADP + H+ + Phosphate + UDP-N-acetylmuramoyl-L-alanyl-D-gamma-glutamyl-meso-2,6-diaminopimelate | cytosol | - | WP_026474499.1 | -
N-Acetyl-D-glucosamine(anhydrous)N-Acetylmuramyl-tetrapeptide beta -1,4-N-acetylglucosaminidase | N-Acetyl-D-glucosamine(anhydrous)N-Acetylmuramyl-tetrapeptide + H2O → N-Acetyl-D-glucosamine + 1,6-anhydrous-N-Acetylmuramyl-tetrapeptide | cytosol | - | WP_052345559.1 | -
Anhydrous-N-Acetylmuramyl-tetrapeptide amidase | 1,6-anhydrous-N-Acetylmuramyl-tetrapeptide + H2O → L-alanine-D-glutamate-meso-2,6-diaminoheptanedioate-D-alanine + 1,6-anhydrous-N-Acetylmuramate | cytosol | - | - | -
Tetrapeptide L,D-carboxypeptidase | L-alanine-D-glutamate-meso-2,6-diaminoheptanedioate-D-alanine + H2O → L-alanine-D-glutamate-meso-2,6-diaminoheptanedioate + D-Alanine | cytosol | - | WP_044117720.1 | -
UDP-N-acetylmuramate:L-alanyl-gamma-D-glutamyl-meso-diaminopimelate-D-alanine ligase | L-alanine-D-glutamate-meso-2,6-diaminoheptanedioate-D-alanine + ATP + UDP-N-acetylmuramate → ADP + H+ + Phosphate + UDP-N-acetylmuramoyl-L-alanyl-D-gamma-glutamyl-meso-2,6-diaminopimelate-D-alanine | cytosol | - | WP_026474499.1 | -
UDP-N-acetylmuramoyl-L-alanyl-D-gamma-glutamyl-meso-2,6-diaminopimelate-D-alanine L,D-carboxypeptidase | H2O + UDP-N-acetylmuramoyl-L-alanyl-D-gamma-glutamyl-meso-2,6-diaminopimelate-D-alanine → D-Alanine + UDP-N-acetylmuramoyl-L-alanyl-D-gamma-glutamyl-meso-2,6-diaminopimelate | cytosol | - | WP_044117720.1 | -
Anhydrous-N-Acetylmuramyl-tetrapeptide L,D-carboxypeptidase | 1,6-anhydrous-N-Acetylmuramyl-tetrapeptide + H2O → D-Alanine + 1,6-anhydrous-N-Acetylmuramyl-tripeptide | cytosol | - | WP_044117720.1 | -
Murein D,D-endopeptidase (murein4px4p) (periplasm) | H2O + Two disacharide linked murein units, tetrapeptide corsslinked tetrapeptide (A2pm->D-ala) (middle of chain) → Two linked disacharide tetrapeptide murein units (uncrosslinked, middle of chain) | periplasm | - | WP_052345622.1 | -
Murein lytic transglycosylase (murein4p4p) (periplasm) | Two linked disacharide tetrapeptide murein units (uncrosslinked, middle of chain) → 2 N-Acetyl-D-glucosamine(anhydrous)N-Acetylmuramyl-tetrapeptide | periplasm | - | WP_026474715.1 or WP_052345514.1 | -
Murein L,D-endopeptidase (murein5px3p) (periplasm) | H2O + Two disacharide linked murein units, pentapeptide corsslinked tripeptide (A2pm->A2pm) (middle of chain) → Two linked disacharide pentapeptide and tripeptide murein units (uncrosslinked, middle of chain) | periplasm | - | WP_026472905.1 or WP_026473753.1 or WP_026473892.1 or WP_026474057.1 or WP_026474156.1 or WP_044118216.1 or WP_084555845.1 or WP_084555880.1 | -
Murein lytic transglycosylase (murein4p3p) (periplasm) | Two linked disacharide tetrapeptide and tripeptide murein units (uncrosslinked, middle of chain) → N-Acetyl-D-glucosamine(anhydrous)N-Acetylmuramyl-tripeptide + N-Acetyl-D-glucosamine(anhydrous)N-Acetylmuramyl-tetrapeptide | periplasm | - | WP_026474715.1 or WP_052345514.1 | -
GlcNAc-anhMurNAc tripeptide transport in via proton symport (periplasm) | N-Acetyl-D-glucosamine(anhydrous)N-Acetylmuramyl-tripeptide [periplasm] + H+ [periplasm] → N-Acetyl-D-glucosamine(anhydrous)N-Acetylmuramyl-tripeptide [cytosol] + H+ [cytosol] | several | - | WP_026475265.1 | -
Murein lytic transglycosylase (murein3p3p) (periplasm) | Two linked disacharide tripeptide murein units (uncrosslinked, middle of chain) → 2 N-Acetyl-D-glucosamine(anhydrous)N-Acetylmuramyl-tripeptide | periplasm | - | WP_026474715.1 or WP_052345514.1 | -

Subsystem: Murein Recycling